MapMan bin: Protein homeostasis > ubiquitin-proteasome system > 26S proteasome > 20S core particle > alpha-type components > component alpha type-5
Species: Oryza sativa ssp. japonica
Database: MapMan bin assignment (PLAZA 5.0)
Identifier: 19.2.5.1.1.5
Parent bin: Protein homeostasis > ubiquitin-proteasome system > 26S proteasome > 20S core particle > alpha-type components

Genes assigned to this bin (1):
- LOC4350922 (proteasome subunit alpha type-5-like)
